Siroheme biosynthesis in Rudanella paleaurantiibacter

Class: Porphyrin-containing compound metabolism. Proteins placed by automatic annotation (unreviewed entries).

Sub-pathway: sirohydrochlorin from precorrin-2
Step 1 of 1: precorrin-2 dehydrogenase (EC 1.3.1.76). Genes: F5984_09470 (A0A7J5U048)
  precorrin-2 + NAD(+) = sirohydrochlorin + NADH + 2 H(+) [RHEA:15613]
